Purine and Pyrimidine Biosynthesis in Xanthomonas phaseoli pv. manihotis str. CIO151
Subsystem of Xam_rpfCGH_CSM_DEGs_workspace (davidoctaviobotero/Xpm_metabolic_model), a genome-scale metabolic model of Xanthomonas phaseoli pv. manihotis str. CIO151. It holds 18 reactions and 22 genes.
The model file names no subsystems; reactions are grouped by the subsystem or pathway that their identifiers have in BiGG, VMH, KEGG or MetaCyc, so a group may be only a fragment of its pathway.

reaction | equation | compartment | EC | gene rule | PMID
ADSL1r: Adenylsuccinate lyase | AMP C10H12N5O7P + Fumarate <-> N6-(1,2-Dicarboxyethyl)-AMP | cytosol | 4.3.2.2 | 1185660.4.peg.1394 or 1185660.4.peg.1394 | -
ADSL2r: Adenylosuccinate lyase | Fumarate + 5-Amino-1-(5-Phospho-D-ribosyl)imidazole-4-carboxamide <-> (S)-2-[5-Amino-1-(5-phospho-D-ribosyl)imidazole-4-carboxamido]succinate | cytosol | 4.3.2.2 | 1185660.4.peg.1394 or 1185660.4.peg.1394 | -
AICART: Phosphoribosylaminoimidazolecarboxamide formyltransferase | 10-Formyltetrahydrofolate + 5-Amino-1-(5-Phospho-D-ribosyl)imidazole-4-carboxamide <-> 5-Formamido-1-(5-phospho-D-ribosyl)imidazole-4-carboxamide + 5,6,7,8-Tetrahydrofolate | cytosol | 2.1.2.3 | 1185660.4.peg.495 and 1185660.4.peg.495 | -
ASPCT: Aspartate carbamoyltransferase | L-Aspartate + Carbamoyl phosphate -> H+ + Phosphate + N-Carbamoyl-L-aspartate | cytosol | 2.1.3.2 | 1185660.4.peg.3128 | -
DHORTS: Dihydroorotase | H+ + N-Carbamoyl-L-aspartate <-> H2O + (S)-Dihydroorotate | cytosol | 3.5.2.3 | 1185660.4.peg.2015 or 1185660.4.peg.1499 | -
DHORD2: Dihydoorotic acid dehydrogenase (quinone8) | Ubiquinone-8 + (S)-Dihydroorotate -> Ubiquinol-8 + Orotate C5H3N2O4 | cytosol | - | 1185660.4.peg.1849 | -
ORPT: Orotate phosphoribosyltransferase | 5-Phospho-alpha-D-ribose 1-diphosphate + Orotate C5H3N2O4 -> Diphosphate + Orotidine 5'-phosphate | cytosol | 2.4.2.10 | 1185660.4.peg.3780 or 1185660.4.peg.1060 | -
OMPDC: Orotidine-5'-phosphate decarboxylase | H+ + Orotidine 5'-phosphate -> CO2 + UMP C9H11N2O9P | cytosol | 4.1.1.23 | 1185660.4.peg.4114 | -
DHORD5: Dihydroorotic acid (menaquinone-8) | Menaquinone 8 + (S)-Dihydroorotate -> Menaquinol 8 + Orotate C5H3N2O4 | cytosol | - | 1185660.4.peg.1849 | -
CTPS2: CTP synthase (glutamine) | ATP C10H12N5O13P3 + H2O + L-Glutamine + UTP C9H11N2O15P3 -> 2 H+ + ADP C10H12N5O10P2 + Phosphate + L-Glutamate + CTP C9H12N3O14P3 | cytosol | 6.3.4.2 | 1185660.4.peg.1757 or 1185660.4.peg.2007 | -
GART: GAR transformylase-T | ATP C10H12N5O13P3 + Formate + N1-(5-Phospho-D-ribosyl)glycinamide -> H+ + ADP C10H12N5O10P2 + Phosphate + N2-Formyl-N1-(5-phospho-D-ribosyl)glycinamide | cytosol | 2.1.2, 2.1.2.- | 1185660.4.peg.2992 | -
PRFGS: Phosphoribosylformylglycinamidine synthase | ATP C10H12N5O13P3 + H2O + L-Glutamine + N2-Formyl-N1-(5-phospho-D-ribosyl)glycinamide -> 2 H+ + ADP C10H12N5O10P2 + Phosphate + L-Glutamate + 2-(Formamido)-N1-(5-phospho-D-ribosyl)acetamidine | cytosol | 6.3.5.3 | unknown gene and (1185660.4.peg.4309 or 1185660.4.peg.4324 or 1185660.4.peg.3465) and (1185660.4.peg.4309 or 1185660.4.peg.3465 or 1185660.4.peg.4324) | -
PRAIS: Phosphoribosylaminoimidazole synthase | ADP C10H12N5O10P2 + Phosphate + 5-amino-1-(5-phospho-D-ribosyl)imidazole <-> ATP C10H12N5O13P3 + 2-(Formamido)-N1-(5-phospho-D-ribosyl)acetamidine | cytosol | 6.3.3.1 | 1185660.4.peg.3171 or 1185660.4.peg.3171 | -
GLUPRT: Glutamine phosphoribosyldiphosphate amidotransferase | H2O + 5-Phospho-alpha-D-ribose 1-diphosphate + L-Glutamine -> L-Glutamate + Diphosphate + 5-Phospho-beta-D-ribosylamine | cytosol | 2.4.2.14 | 1185660.4.peg.1060 | -
GMPS2: GMP synthase | ATP C10H12N5O13P3 + H2O + L-Glutamine + Xanthosine 5'-phosphate -> 2 H+ + L-Glutamate + Diphosphate + AMP C10H12N5O7P + GMP C10H12N5O8P | cytosol | 6.3.5.2 | 1185660.4.peg.2392 or 1185660.4.peg.4053 | -
GK2: Guanylate kinase  GMPdATP | GMP C10H12N5O8P + DATP C10H12N5O12P3 <-> GDP C10H12N5O11P2 + DADP C10H12N5O9P2 | cytosol | 2.7.4.8 | 1185660.4.peg.3224 | -
IMPD: IMP dehydrogenase | H+ + Nicotinamide adenine dinucleotide - reduced + Xanthosine 5'-phosphate <-> Nicotinamide adenine dinucleotide + H2O + IMP C10H11N4O8P | cytosol | 1.1.1.205 | 1185660.4.peg.2768 or 1185660.4.peg.2393 | -
ADSS: Adenylosuccinate synthase | GTP C10H12N5O14P3 + IMP C10H11N4O8P + L-Aspartate -> 2 H+ + Phosphate + N6-(1,2-Dicarboxyethyl)-AMP + GDP C10H12N5O11P2 | cytosol | 6.3.4.4 | 1185660.4.peg.1178 | -